One subsystem of EMBL GEMs Phaeobacter gallaeciensis DSM 26640, a genome-scale metabolic model of Phaeobacter gallaeciensis DSM 26640: 5 reactions and 8 genes.
The model file names no subsystems; reactions are grouped by the subsystem or pathway that their identifiers have in BiGG, VMH, KEGG or MetaCyc, so a group may be only a fragment of its pathway.

1. Glycerol-3-phosphate dehydrogenase (FAD), EC 1.1.99.5
   FAD + Glycerol 3-phosphate -> Dihydroxyacetone phosphate + FADH2  (cytosol)
   Genes: glpD

2. Gamma-hydroxybutyrate dehydrogenase (NADPH), EC 1.1.1.-, 1.1.1.
   H+ + NADPH + Succinic semialdehyde <-> Gamma-hydroxybutyrate + NADP+  (cytosol)
   Genes: GAL_RS21075

3. Inositol 2-dehydrogenase, EC 1.1.1.18
   Myo-Inositol + NAD+ -> H+ + NADH + 2-Inosose  (cytosol)
   Genes: GAL_RS02790 or GAL_RS03065 or iolG

4. 3-oxoacid CoA-transferase (Succinyl-CoA: acetoacetate), EC 2.8.3.5
   Acetoacetate + Succinyl-CoA -> Acetoacetyl-CoA + Succinate  (cytosol)
   Genes: GAL_RS14110 or GAL_RS14115 or (GAL_RS14110 and GAL_RS14115)

5. Pyruvate,phosphate dikinase., EC 2.7.9.1
   ATP + Phosphate + Pyruvate -> AMP + H+ + Phosphoenolpyruvate + Diphosphate  (cytosol)
   Genes: GAL_RS13955

Subsystem: Central Metabolism